A KEGG organism pathway
Organism: Acinetobacter wuhouensis (Prokaryotes > Bacteria > other Gammaproteobacteria > Acinetobacter)
Derived from the reference map by orthology, which does not show that the pathway is active here.

[Genes]
recJ (BEN71_01430): single-stranded-DNA-specific exonuclease RecJ [K07462; EC 3.1.-.-]
ssb (BEN71_01555): single-stranded DNA-binding protein [K03111]
recF (BEN71_00695): DNA replication/repair protein RecF [K03629]
recO (BEN71_13245): DNA repair protein RecO [K03584]
recR (BEN71_11755): recombination protein RecR [K06187]
recA (BEN71_09245): recombinase RecA [K03553]
BEN71_04130: DNA polymerase I [K02335; EC 2.7.7.7]
ruvA (BEN71_07835): Holliday junction branch migration protein RuvA [K03550]
ruvB (BEN71_07830): Holliday junction branch migration DNA helicase RuvB [K03551; EC 5.6.2.4]
ruvC (BEN71_08635): crossover junction endodeoxyribonuclease RuvC [K01159; EC 3.1.21.10]
recG (BEN71_16735): ATP-dependent DNA helicase RecG [K03655; EC 5.6.2.4]
BEN71_02455: exonuclease V subunit beta [K03582; EC 3.1.11.5]
BEN71_02450: exonuclease V subunit gamma [K03583; EC 3.1.11.5]
recD (BEN71_02460): exodeoxyribonuclease V subunit alpha [K03581; EC 3.1.11.5]
BEN71_12500: DNA polymerase III subunit alpha [K02337; EC 2.7.7.7]
BEN71_00690: DNA polymerase III subunit beta [K02338; EC 2.7.7.7]
BEN71_11865: DNA polymerase III subunit gamma/tau [K02343; EC 2.7.7.7]
holA (BEN71_16160): DNA polymerase III subunit delta [K02340; EC 2.7.7.7]
BEN71_11555: DNA polymerase III subunit delta' [K02341; EC 2.7.7.7]
BEN71_06445: DNA polymerase III subunit epsilon [K14159; EC 3.1.26.4, 2.7.7.7]
BEN71_01940: DNA polymerase III subunit chi [K02339; EC 2.7.7.7]
BEN71_17025: primosomal protein N' [K04066; EC 5.6.2.4]

The pathway described above: Homologous recombination - Acinetobacter wuhouensis
KEGG pathway awu03440
Class: Genetic Information Processing > Replication and repair
